One subsystem of Gemmobacter-aquarius (paromita98/RECONSTRUCTION-OF-GENOME-SCALE-METABOLIC-MODEL), a genome-scale metabolic model of Paragemmobacter aquarius: 44 reactions and 2 genes.

1. Succinyl-CoA:acetyl-CoA C-acyltransferase, EC 2.3.1.9, 2.3.1.16
   CoA + 3-Oxoadipyl-CoA → Acetyl-CoA + Succinyl-CoA  (cytosol)

2. acetyl-CoA:propanoyl-CoA 2-C-acetyltransferase, EC 2.3.1.9, 2.3.1.16
   Acetyl-CoA + Propionyl-CoA ⇌ CoA + 2-Methylacetoacetyl-CoA  (cytosol)

3. butanoyl-CoA:acetyl-CoA C-butanoyltransferase, EC 2.3.1.9, 2.3.1.16
   Acetyl-CoA + Butyryl-CoA ⇌ CoA + 3-Oxohexanoyl-CoA  (cytosol)

4. (S)-Hydroxyhexanoyl-CoA:NAD+ oxidoreductase, EC 1.1.1.35
   NAD + (S)-Hydroxyhexanoyl-CoA ⇌ H+ + NADH + 3-Oxohexanoyl-CoA  (cytosol)
   Genes: NZ_CP028918_1_3273665_3275830

5. Octanoyl-CoA:acetyl-CoA C-acyltransferase, EC 2.3.1.9, 2.3.1.16
   Acetyl-CoA + Octanoyl-CoA ⇌ CoA + 3-Oxodecanoyl-CoA  (cytosol)

6. (S)-Hydroxydecanoyl-CoA:NAD+ oxidoreductase, EC 1.1.1.35
   NAD + (S)-Hydroxydecanoyl-CoA ⇌ H+ + NADH + 3-Oxodecanoyl-CoA  (cytosol)
   Genes: NZ_CP028918_1_3273665_3275830

7. myristoyl-CoA:acetylCoA C-myristoyltransferase, EC 2.3.1.9, 2.3.1.16
   Acetyl-CoA + Myristoyl-CoA ⇌ CoA + 3-Oxopalmitoyl-CoA  (cytosol)

8. (S)-3-Hydroxyhexadecanoyl-CoA:NAD+ oxidoreductase, EC 1.1.1.35
   NAD + (S)-3-Hydroxyhexadecanoyl-CoA ⇌ H+ + NADH + 3-Oxopalmitoyl-CoA  (cytosol)
   Genes: NZ_CP028918_1_3273665_3275830

9. Decanoyl-CoA:acetyl-CoA C-acyltransferase, EC 2.3.1.9, 2.3.1.16
   Acetyl-CoA + Decanoyl-CoA ⇌ CoA + 3-Oxododecanoyl-CoA  (cytosol)

10. (S)-3-Hydroxydodecanoyl-CoA:NAD+ oxidoreductase, EC 1.1.1.35
   NAD + (S)-3-Hydroxydodecanoyl-CoA ⇌ H+ + NADH + 3-Oxododecanoyl-CoA  (cytosol)
   Genes: NZ_CP028918_1_3273665_3275830

11. Hexanoyl-CoA:acetyl-CoA C-acyltransferase, EC 2.3.1.9, 2.3.1.16
   Acetyl-CoA + Hexanoyl-CoA ⇌ CoA + 3-Oxooctanoyl-CoA  (cytosol)

12. (S)-Hydroxyoctanoyl-CoA:NAD+ oxidoreductase, EC 1.1.1.35
   NAD + (S)-Hydroxyoctanoyl-CoA ⇌ H+ + NADH + 3-Oxooctanoyl-CoA  (cytosol)
   Genes: NZ_CP028918_1_3273665_3275830

13. rxn03796, EC 2.3.1.9, 2.3.1.16
   CoA + Benzoyl acetyl-CoA ⇌ H+ + Acetyl-CoA + Benzoyl-CoA  (cytosol)

14. Acyl-CoA:acetyl-CoA C-acyltransferase, EC 2.3.1.9, 2.3.1.16
   Acetyl-CoA + Acyl-CoA ⇌ CoA + 3-Oxoacyl-CoA  (cytosol)

15. (3S)-3-Hydroxyacyl-CoA:NAD+ oxidoreductase, EC 1.1.1.35
   NAD + (S)-3-Hydroxyacyl-CoA ⇌ H+ + NADH + 3-Oxoacyl-CoA  (cytosol)
   Genes: NZ_CP028918_1_3273665_3275830

16. Lauroyl-CoA:acetyl-CoA C-acyltransferase, EC 2.3.1.9, 2.3.1.16
   Acetyl-CoA + Lauroyl-CoA ⇌ CoA + 3-Oxotetradecanoyl-CoA  (cytosol)

17. (S)-3-Hydroxytetradecanoyl-CoA:NAD+ oxidoreductase, EC 1.1.1.35
   H+ + NADH + 3-Oxotetradecanoyl-CoA → NAD + (S)-3-Hydroxytetradecanoyl-CoA  (cytosol)
   Genes: NZ_CP028918_1_3273665_3275830

18. rxn07681, EC 2.3.1.9, 2.3.1.16
   Acetyl-CoA + OPC6-CoA ⇌ CoA + 3-Oxo-OPC8-CoA  (cytosol)

19. rxn07680, EC 1.1.1.35
   NAD + 3-Hydroxy-OPC8-CoA ⇌ H+ + NADH + 3-Oxo-OPC8-CoA  (cytosol)
   Genes: NZ_CP028918_1_3273665_3275830

20. rxn07685, EC 2.3.1.9, 2.3.1.16
   Acetyl-CoA + OPC4-CoA ⇌ CoA + 3-Oxo-OPC6-CoA  (cytosol)

21. rxn07684, EC 1.1.1.35
   NAD + 3-Hydroxy-OPC6-CoA ⇌ H+ + NADH + 3-Oxo-OPC6-CoA  (cytosol)
   Genes: NZ_CP028918_1_3273665_3275830

22. rxn07689, EC 2.3.1.9, 2.3.1.16
   Acetyl-CoA + (+)-7-Isojasmonic acid CoA ⇌ CoA + 3-Oxo-OPC4-CoA  (cytosol)

23. rxn07688, EC 1.1.1.35
   NAD + 3-Hydroxy-OPC4-CoA ⇌ H+ + NADH + 3-Oxo-OPC4-CoA  (cytosol)
   Genes: NZ_CP028918_1_3273665_3275830

24. rxn07727, EC 2.3.1.9, 2.3.1.16
   Acetyl-CoA + (4Z,7Z,10Z,13Z,16Z,19Z)-Docosahexaenoyl-CoA ⇌ CoA + (6Z,9Z,12Z,15Z,18Z,21Z)-3-Oxotetracosahexa-6,9,12,15,18,21-enoyl-CoA  (cytosol)

25. rxn07743, EC 2.3.1.9, 2.3.1.16
   Acetyl-CoA + (4Z,7Z,10Z,13Z,16Z)-Docosapentaenoyl-CoA ⇌ CoA + (6Z,9Z,12Z,15Z,18Z)-3-Oxotetracosapenta-6,9,12,15,18-enoyl-CoA  (cytosol)

26. 7-methyl-3-oxo-6-octenoyl-CoA:acetyl-CoA C-acyltransferase, EC 2.3.1.9, 2.3.1.16
   CoA + 7-Methyl-3-oxo-6-octenoyl-CoA ⇌ Acetyl-CoA + 5-Methylhex-4-enoyl-CoA  (cytosol)

27. 3-methylcrotonyl-CoA:acetyl-CoA C-acyltransferase, EC 2.3.1.9, 2.3.1.16
   CoA + 5-Methyl-3-oxo-4-hexenoyl-CoA ⇌ H+ + Acetyl-CoA + Dimethylacryloyl-CoA  (cytosol)

28. (S)-3-Hydroxybutanoyl-CoA:NAD+ oxidoreductase, EC 1.1.1.35
   NAD + (S)-3-Hydroxybutyryl-CoA ⇌ H+ + NADH + Acetoacetyl-CoA  (cytosol)
   Genes: NZ_CP028918_1_3273665_3275830

29. 3alpha,7alpha,24-trihydroxy-5beta-cholestanoyl-CoA:NAD+ oxidoreductase, EC 1.1.1.35
   NAD + 3alpha,7alpha,24-Trihydroxy-5beta-cholestanoyl-CoA ⇌ H+ + NADH + 3alpha,7alpha-Dihydroxy-5beta-24-oxocholestanoyl-CoA  (cytosol)
   Genes: NZ_CP028918_1_3273665_3275830

30. acetyl-CoA C-acyltransferase, putative / 3-ketoacyl-CoA thiolase, putative, EC 2.3.1.9, 2.3.1.16
   CoA + 3alpha,7alpha-Dihydroxy-5beta-24-oxocholestanoyl-CoA → Propionyl-CoA + Chenodeoxyglycocholoyl-CoA  (cytosol)

31. 3alpha,7alpha,12alpha-trihydroxy-5beta-cholanoyl-CoA:propanoyl-CoA C-acyltransferase, EC 2.3.1.176, 2.3.1.154
   Propionyl-CoA + Choloyl-CoA ⇌ CoA + 3alpha,7alpha,12alpha-Trihydroxy-5beta-24-oxocholestanoyl-CoA  (cytosol)
   Genes: NZ_CP028918_1_3271499_3272707

32. 3alpha,7alpha,12alpha,24-tetrahydroxy-5beta-cholestanoyl-CoA:NAD+ oxidoreductase, EC 1.1.1.35
   NAD + 3alpha,7alpha,12alpha,24-Tetrahydroxy-5beta-cholestanoyl-CoA ⇌ H+ + NADH + 3alpha,7alpha,12alpha-Trihydroxy-5beta-24-oxocholestanoyl-CoA  (cytosol)
   Genes: NZ_CP028918_1_3273665_3275830

33. 3alpha,7alpha,12alpha,24-tetrahydroxy-5beta-cholestanoyl-CoA:NAD+ oxidoreductase, EC 1.1.1.35
   NAD + (24R,25R)-3alpha,7alpha,12alpha,24-Tetrahydroxy-5beta-cholestan-26- oyl-CoA ⇌ H+ + NADH + 3alpha,7alpha,12alpha-Trihydroxy-5beta-24-oxocholestanoyl-CoA  (cytosol)
   Genes: NZ_CP028918_1_3273665_3275830

34. 4,8,12-Trimethyltridecanoyl-CoA:propanoyl-CoA C2-4,8,12-trimethyltridecanoyltransferase, EC 2.3.1.176, 2.3.1.154
   Propionyl-CoA + 4,8,12-Trimethyltridecanoyl-CoA ⇌ CoA + 3-Oxopristanoyl-CoA  (cytosol)
   Genes: NZ_CP028918_1_3271499_3272707

35. Propanoyl-CoA:acetyl-CoA C-acyltransferase, EC 2.3.1.176, 2.3.1.154
   Propionyl-CoA + Chenodeoxycholoyl-CoA ⇌ CoA + 3alpha,7alpha-Dihydroxy-5beta-24-oxocholestanoyl-CoA  (cytosol)
   Genes: NZ_CP028918_1_3271499_3272707

36. (3S)-3-Hydroxyacyl-CoA:NAD+ oxidoreductase, EC 1.1.1.35
   NAD + (Hydroxymethylphenyl)succinyl-CoA ⇌ H+ + NADH + Benzoylsuccinyl-CoA  (cytosol)
   Genes: NZ_CP028918_1_3273665_3275830

37. (S)-3-hydroxyacyl-CoA:NAD+ oxidoreductase, EC 1.1.1.35
   H+ + NADH + 3-Oxoadipyl-CoA → NAD + (3S)-3-Hydroxyadipyl-CoA  (cytosol)
   Genes: NZ_CP028918_1_3273665_3275830

38. (2S)-2-Methylacyl-CoA 2-epimerase, EC 5.1.99.4
   (2S)-2-Methylacyl-CoA ⇌ (2R)-2-Methylacyl-CoA  (cytosol)

39. 3-hydroxy-5-methylhex-4-enoyl-CoA:NAD+ oxidoreductase, EC 1.1.1.35
   NAD + 3-Hydroxy-5-methylhex-4-enoyl-CoA ⇌ H+ + NADH + 5-Methyl-3-oxo-4-hexenoyl-CoA  (cytosol)
   Genes: NZ_CP028918_1_3273665_3275830

40. 3-hydroxyacyl-CoA dehydrogenase (3-oxooctadecanoyl-CoA), EC 1.1.1.35
   NAD + (S)-3-Hydroxyoctadecanoyl-CoA → H+ + NADH + 3-Oxostearoyl-CoA  (cytosol)
   Genes: NZ_CP028918_1_3273665_3275830

41. 3-ketoacyl-CoA thiolase, EC 2.3.1.9, 2.3.1.16
   CoA + 3-Oxostearoyl-CoA → H+ + Acetyl-CoA + Palmitoyl-CoA  (cytosol)

42. 3alpha,7alpha-dihydroxy-5beta-cholestanoyl-CoA 25-epimerase, EC 5.1.99.4
   (25R)-3alpha,7alpha-Dihydroxy-5beta-cholestanoyl-CoA ⇌ (25S)-3alpha,7alpha-Dihydroxy-5beta-cholestanoyl-CoA  (cytosol)

43. 3alpha,7alpha,12alpha-trihydroxy-5beta-cholestan-26-oyl-CoA25-epimerase, EC 5.1.99.4
   3 H+ + (25R)-3alpha,7alpha,12alpha-Trihydroxy-5beta-cholestan-26-oyl-CoA ⇌ (25S)-3alpha,7alpha,12alpha-Trihydroxy-5beta-cholestan-26-oyl-CoA  (cytosol)

44. 3-Hydroxy-2-methylpropanoate:NAD+ oxidoreductase, EC 1.1.1.35
   NAD + (2R)-3-hydroxy-2-methylpropanoate ⇌ H+ + NADH + (2S)-2-methyl-3-oxopropanoate  (cytosol)
   Genes: NZ_CP028918_1_3273665_3275830

Genes: NZ_CP028918_1_3273665_3275830, NZ_CP028918_1_3271499_3272707

Subsystem: cholesterol degradation to androstenedione II (cholesterol dehydrogenase)